One subsystem of Hypericibacter-adhaerens (paromita98/RECONSTRUCTION-OF-GENOME-SCALE-METABOLIC-MODEL), a genome-scale metabolic model of Hypericibacter adhaerens: 9 reactions and 9 genes.

reaction | equation | compartment | EC | gene rule | PMID
quinone reductase | H+ + NADH + Menaquinone 7 → NAD + mql7 | cytosol | 1.6.5.2 | NZ_CP042582_1_1021902_1021303 | -
NADH:ubiquinone oxidoreductase | H+ + NADH + Q → NAD + QH2 | cytosol | 1.6.5.9 | (NZ_CP042582_1_209980_208742 or NZ_CP042582_1_2616439_2615303) and NZ_CP042582_1_2608149_2606884 and NZ_CP042582_1_2610258_2608333 and NZ_CP042582_1_2612794_2611769 and NZ_CP042582_1_2618575_2617184 | -
fumarate reductase | Fumarate + Menaquinol 8 → Succinate + Menaquinone 8 | cytosol | 1.3.5.1 | NZ_CP042582_1_5242369_5241689 or NZ_CP042582_1_5247734_5245953 | -
fumarate reductase complex (i.e. FRD, involved in anaerobic respiration, repressed in aerobic respiration) | Succinate + Ubiquinone-8 → Fumarate + Ubiquinol-8 | cytosol | 1.3.5.1 | NZ_CP042582_1_5242369_5241689 or NZ_CP042582_1_5247734_5245953 | -
fumarate reductase | Fumarate + 2-Demethylmenaquinol 8 → Succinate + 2-Demethylmenaquinone 8 | cytosol | 1.3.5.1 | NZ_CP042582_1_5242369_5241689 or NZ_CP042582_1_5247734_5245953 | -
Succinic dehydrogenase | Succinate + Ubiquinone-6 → Fumarate + Ubiquinol-6 | cytosol | 1.3.5.1 | NZ_CP042582_1_5242369_5241689 or NZ_CP042582_1_5247734_5245953 | -
succinate dehydrogenase (menaquinol 7:0 proton) | Fumarate [cytosol] + mql7 [extracellular space] ⇌ Succinate [cytosol] + Menaquinone 7 [extracellular space] | several | 1.3.5.1 | NZ_CP042582_1_5242369_5241689 or NZ_CP042582_1_5247734_5245953 | -
succinate dehydrogenase (methylmenaquinol 7: 0proton) | Fumarate [cytosol] + methymenaquinol 7 [extracellular space] → Succinate [cytosol] + methylmenaquinone 7 [extracellular space] | several | 1.3.5.1 | NZ_CP042582_1_5242369_5241689 or NZ_CP042582_1_5247734_5245953 | -
quinone reductase | H+ + NADH + 2-Demethylmenaquinone 8 → NAD + 2-Demethylmenaquinol 8 | cytosol | 1.6.5.2 | NZ_CP042582_1_1021902_1021303 | -

Subsystem: aerobic respiration III (alternative oxidase pathway)